Pathway: DNA replication - Diaphorobacter nitroreducens
KEGG pathway dpy03030
Organism: Diaphorobacter nitroreducens (Prokaryotes > Bacteria > Betaproteobacteria > Diaphorobacter)
Projected from a reference pathway through KEGG orthologs, so not all of it need apply to this organism.
Class: Genetic Information Processing > Replication and repair

## Genes
- BA022_05880: DNA polymerase III subunit epsilon [K02342; EC 2.7.7.7]
- BA022_14820: DNA polymerase III subunit epsilon [K02342; EC 2.7.7.7]
- BA022_04075: DNA polymerase III subunit alpha [K02337; EC 2.7.7.7]
- BA022_06500: DNA polymerase III, subunit gamma and tau [K02343; EC 2.7.7.7]
- BA022_03285: DNA polymerase III subunit delta' [K02341; EC 2.7.7.7]
- BA022_16270: DNA polymerase III subunit delta [K02340; EC 2.7.7.7]
- BA022_05465: DNA polymerase III subunit chi [K02339; EC 2.7.7.7]
- BA022_14895: DNA polymerase III subunit beta [K02338; EC 2.7.7.7]
- BA022_00935: replicative DNA helicase [K02314; EC 5.6.2.3]
- BA022_01285: DNA primase [K02316; EC 2.7.7.101]
- BA022_15330: single-stranded DNA-binding protein [K03111]
- BA022_03370: ribonuclease HI [K03469; EC 3.1.26.4]
- BA022_07600: ribonuclease HII [K03470; EC 3.1.26.4]
- BA022_00405: DNA polymerase I [K02335; EC 2.7.7.7]
- ligA (BA022_05730): DNA ligase (NAD(+)) LigA [K01972; EC 6.5.1.2]
